cell > organisation;DNA
Chlamydomonas reinhardtii, MapMan bin assignment (MapMan 3, JGI v5.5)

Parent bin: cell
Child terms with annotated genes: cell > organisation;DNA > synthesis/chromatin structure (2)

cell > organisation;DNA > synthesis/chromatin structure (2):
CHLRE_04g219000v5 CHLRE_04g218900v5
